Carnitine biosynthesis in Muntiacus muntjak

Class: Amine and polyamine biosynthesis. Proteins placed by automatic annotation (unreviewed entries).

Other members. Genes: FD754_021252 (A0A5N3V574), FD754_013152 (A0A5N3VJ04)
